Protein modification > targeting peptide maturation > endomembrane system > gamma secretase complex
Oryza sativa ssp. japonica, MapMan bin assignment (PLAZA 5.0)

Identifier: 18.11.1.5
Parent bin: Protein modification > targeting peptide maturation > endomembrane system
Child terms with annotated genes: Protein modification > targeting peptide maturation > endomembrane system > gamma secretase complex > catalytic component PS (2); Protein modification > targeting peptide maturation > endomembrane system > gamma secretase complex > component NCT (1); Protein modification > targeting peptide maturation > endomembrane system > gamma secretase complex > component PEN2 (1); Protein modification > targeting peptide maturation > endomembrane system > gamma secretase complex > component APH1 (1)

Protein modification > targeting peptide maturation > endomembrane system > gamma secretase complex > catalytic component PS (2):
- LOC9272037 (presenilin-like protein At2g29900)
- LOC4324260 (presenilin-like protein At1g08700)

Protein modification > targeting peptide maturation > endomembrane system > gamma secretase complex > component NCT (1):
LOC4330658

Protein modification > targeting peptide maturation > endomembrane system > gamma secretase complex > component PEN2 (1):
LOC4325239

Protein modification > targeting peptide maturation > endomembrane system > gamma secretase complex > component APH1 (1):
- LOC4328988 (gamma-secretase subunit APH1-like)
